L-isoleucine biosynthesis in Thermodesulfovibrio aggregans

Class: Amino-acid biosynthesis. Proteins placed by automatic annotation (unreviewed entries).

Sub-pathway: 2-oxobutanoate from pyruvate
Step 1 of 3: (R)-citramalate synthase (EC 2.3.3.21). Genes: TAGGR_1134 (A0A0U9HTB7)
  pyruvate + acetyl-CoA + H2O = (3R)-citramalate + CoA + H(+) [RHEA:19045]

Sub-pathway: L-isoleucine from 2-oxobutanoate
Step 1 of 4: acetolactate synthase (EC 2.2.1.6). Genes: TAGGR_11121 (A0A0U9HPA7), TAGGR_11122 (A0A0U9HWS1)
  2 pyruvate + H(+) = (2S)-2-acetolactate + CO2 [RHEA:25249]
Step 2 of 4: ketol-acid reductoisomerase (NADP(+)) (EC 1.1.1.86); ketol-acid reductoisomerase [NAD(P)(+)] (EC 1.1.1.383). Genes: ilvC (TAGGR_293, A0A0U9IAG3)
  (2R)-2,3-dihydroxy-3-methylbutanoate + NADP(+) = (2S)-2-acetolactate + NADPH + H(+) [RHEA:22068]
  (2R,3R)-2,3-dihydroxy-3-methylpentanoate + NADP(+) = (S)-2-ethyl-2-hydroxy-3-oxobutanoate + NADPH + H(+) [RHEA:13493]
Step 3 of 4: dihydroxy-acid dehydratase (EC 4.2.1.9). Genes: ilvD (TAGGR_11284, A0A0U9HPY1)
  (2R,3R)-2,3-dihydroxy-3-methylpentanoate = (S)-3-methyl-2-oxopentanoate + H2O [RHEA:27694]
  (2R)-2,3-dihydroxy-3-methylbutanoate = 3-methyl-2-oxobutanoate + H2O [RHEA:24809]
Step 4 of 4: branched-chain-amino-acid transaminase (EC 2.6.1.42). Genes: ilvE (TAGGR_1310, A0A0U9HNU7)
  L-isoleucine + 2-oxoglutarate = (S)-3-methyl-2-oxopentanoate + L-glutamate [RHEA:24801]
  L-valine + 2-oxoglutarate = 3-methyl-2-oxobutanoate + L-glutamate [RHEA:24813]
  L-leucine + 2-oxoglutarate = 4-methyl-2-oxopentanoate + L-glutamate [RHEA:18321]
